Glutathione metabolism in Smittium angustum

Class: Sulfur metabolism. Proteins placed by automatic annotation (unreviewed entries).

Member: gamma-glutamyltransferase (EC 2.3.2.2); glutathione gamma-glutamate hydrolase (EC 3.4.19.13). Genes: BB558_004630 (A0A2U1J2Y7)
  an N-terminal (5-L-glutamyl)-[peptide] + an alpha-amino acid = 5-L-glutamyl amino acid + an N-terminal L-alpha-aminoacyl-[peptide] [RHEA:23904]
  an S-substituted glutathione + H2O = an S-substituted L-cysteinylglycine + L-glutamate [RHEA:59468]
  glutathione + H2O = L-cysteinylglycine + L-glutamate [RHEA:28807]
